Alternate Carbon Metabolism in Saccharibacillus kuerlensis DSM 22868
Subsystem of EMBL GEMs Saccharibacillus kuerlensis DSM 22868, a genome-scale metabolic model of Saccharibacillus kuerlensis DSM 22868. It holds 88 reactions and 95 genes.
The model file names no subsystems; reactions are grouped by the subsystem or pathway that their identifiers have in BiGG, VMH, KEGG or MetaCyc, so a group may be only a fragment of its pathway.

- 5-Dehydro-D-gluconate + H+ + Nicotinamide adenine dinucleotide phosphate - reduced ⇌ D-Gluconate + Nicotinamide adenine dinucleotide phosphate in the cytosol. 5-dehydro-D-gluconate reductase (EC 1.1.1.69), encoded by WP_018976325.1.
- ATP + D-Gluconate → 6-Phospho-D-gluconate + ADP + H+ in the cytosol. Gluconokinase (EC 2.7.1.12), encoded by WP_018977214.1.
- Arbutin 6-phosphate + H2O → D-Glucose 6-phosphate + Hydroquinone in the cytosol. Arbutin 6-phosphate glucohydrolase (EC 3.2.1.86), encoded by WP_018975292.1 or WP_018975927.1 or WP_018978218.1.
- D-Glucose 1-phosphate ⇌ D-Glucose 6-phosphate in the cytosol. Phosphoglucomutase (EC 5.4.2.5), encoded by WP_018977188.1 or WP_018978847.1.
- Adenosine + H2O → Adenine + D-Ribose in the cytosol. Adenosine hydrolase (EC 3.2.2.8), encoded by WP_051086729.1.
- ATP + D-Ribose → ADP + H+ + Alpha-D-Ribose 5-phosphate in the cytosol. Ribokinase (EC 2.7.1.15), encoded by WP_018978561.1 or WP_018978870.1.
- Alpha-D-Ribose 1-phosphate ⇌ Alpha-D-Ribose 5-phosphate in the cytosol. Phosphopentomutase (EC 5.4.2, 5.4.2.2, 5.4.2.7), encoded by WP_018977285.1.
- H2O + Alpha-D-Ribose 5-phosphate → Phosphate + D-Ribose in the cytosol. Ribose 5-phosphate phosphatase, encoded by WP_018976360.1.
- Methanol + Nicotinamide adenine dinucleotide ⇌ Formaldehyde + H+ + Nicotinamide adenine dinucleotide - reduced in the cytosol. Alcohol dehydrogenase (methanol) (EC 1.1.1.244), no gene assigned.
- Allantoate + 2 H+ + 2 H2O → CO2 + 2 Ammonium + (-)-Ureidoglycolate in the cytosol. Allantoate amidohydrolase (EC 3.5.3.9), encoded by WP_018976562.1 or WP_018977085.1.
- D-Altronate → 2-Dehydro-3-deoxy-D-gluconate + H2O in the cytosol. Altronate hydrolase (EC 4.2.1.7), encoded by WP_018977600.1.
- 2-Dehydro-3-deoxy-D-gluconate + ATP → 2-Dehydro-3-deoxy-D-gluconate 6-phosphate + ADP + H+ in the cytosol. 2-dehydro-3-deoxygluconokinase (EC 2.7.1.45), encoded by WP_018975127.1.
- N-Acetyl-D-mannosamine + ATP → N-Acetyl-D-mannosamine 6-phosphate + ADP + H+ in the cytosol. N-acetyl-D-mannosamine kinase (EC 2.7.1.60), encoded by WP_018979017.1.
- N-Acetyl-D-mannosamine 6-phosphate ⇌ N-Acetyl-D-glucosamine 6-phosphate in the cytosol. N-acetylmannosamine 6-phosphate epimerase (EC 5.1.3.9), no gene assigned.
- N-Acetyl-D-glucosamine 6-phosphate + H2O → Acetate + D-Glucosamine 6-phosphate in the cytosol. N-acetylglucosamine-6-phosphate deacetylase (EC 3.5.1.25), encoded by WP_018976580.1.
- D-Glucosamine 6-phosphate + H2O → D-Fructose 6-phosphate + Ammonium in the cytosol. Glucosamine-6-phosphate deaminase (EC 3.5.99.6), encoded by WP_018976579.1.
- D-Fructose 6-phosphate + H2O → D-Fructose + Phosphate in the cytosol. D-fructose 6-phosphate phosphatase, encoded by WP_018976360.1.
- ATP + D-Fructose → ADP + D-Fructose 6-phosphate + H+ in the cytosol. Hexokinase (D-fructose:ATP) (EC 2.7.1.4), encoded by WP_018975425.1 or WP_018976013.1.
- D-Mannitol 1-phosphate + Nicotinamide adenine dinucleotide ⇌ D-Fructose 6-phosphate + H+ + Nicotinamide adenine dinucleotide - reduced in the cytosol. Mannitol-1-phosphate 5-dehydrogenase (EC 1.1.1.17), encoded by WP_018978771.1.
- D-Mannose 6-phosphate ⇌ D-Fructose 6-phosphate in the cytosol. Mannose-6-phosphate isomerase (EC 5.3.1.8), encoded by WP_018976689.1.
- D-Glucose ⇌ D-Fructose in the cytosol. Xylose isomerase (EC 5.3.1.5), encoded by WP_018978264.1.
- D Arabinose ⇌ D-Ribulose in the cytosol. L-fucose isomerase (EC 5.3.1.3), encoded by WP_018977619.1 or WP_018978145.1.
- L-Arabinose ⇌ L-Ribulose in the cytosol. L-arabinose isomerase (EC 5.3.1.4), encoded by WP_018977017.1.
- ATP + L-Ribulose → ADP + H+ + L-Ribulose 5-phosphate in the cytosol. L-ribulokinase (L-ribulose) (EC 2.7.1.16), encoded by WP_018975281.1 or WP_018977015.1.
- L-Ribulose 5-phosphate ⇌ D-Xylulose 5-phosphate in the cytosol. L-ribulose-phosphate 4-epimerase (EC 5.1.3.4), encoded by WP_018977016.1.
- L-ascorbate-6-phosphate + H2O → 3-keto-L-gulonate-6-phosphate + H+ in the cytosol. L-ascorbate 6-phosphate lactonase (EC 3.1.1.-), encoded by WP_018975948.1.
- 3-keto-L-gulonate-6-phosphate + H+ → CO2 + L-Xylulose 5-phosphate in the cytosol. 3-keto-L-gulonate 6-phosphate decarboxylase (EC 4.1.1.85), no gene assigned.
- L-Xylulose 5-phosphate → L-Ribulose 5-phosphate in the cytosol. L-xylulose 5-phosphate 3-epimerase (EC 5.1.3.22), encoded by WP_018977016.1.
- H2O + 6pgg c → D-Glucose 6-phosphate + D-Glucose in the cytosol. 6-phospho-beta-glucosidase, encoded by WP_018975292.1.
- Butanal + H2O + Ferredoxin (oxidized form 4:2) ⇌ Butyrate (n-C4:0) + 3 H+ + Ferredoxin (reduced form 4:2) in the cytosol. Butyraldehyde:ferredoxin oxidoreductase, no gene assigned.
- 4-Methyl-2-oxopentanoate + Coenzyme A + Ferredoxin (oxidized form 4:2) ⇌ CO2 + H+ + Isovaleryl-CoA + Ferredoxin (reduced form 4:2) in the cytosol. 4-methyl-2-oxopentaoate dehydrogenase (ferredoxin), no gene assigned.
- (S)-3-Methyl-2-oxopentanoate + Coenzyme A + Ferredoxin (oxidized form 4:2) ⇌ CO2 + H+ + 2-Methylbutanoyl-CoA + Ferredoxin (reduced form 4:2) in the cytosol. 3-methyl-2-oxopentanoate dehydrogenase (ferredoxin), no gene assigned.
- H2O + Cyclic diguanosine monophosphate → H+ + 5-Phosphoguanylyl(3->5)guanosine in the cytosol. 3,5-cyclic-nucleotide phosphodiesterase, encoded by WP_018975171.1 or WP_018975351.1 or WP_018975924.1 or WP_018976212.1 or WP_018976928.1 or WP_018977969.1 or WP_018978327.1 or WP_018978535.1 or WP_018978721.1 or WP_018978924.1.
- Cytidine + H2O → Cytosine + D-Ribose in the cytosol. Cytidine hydrolase (EC 3.2.2.8), encoded by WP_051086729.1.
- ATP + Deoxyribose → 2-Deoxy-D-ribose 5-phosphate + ADP + H+ in the cytosol. Deoxyribokinase (EC 2.7.1.15), encoded by WP_018978561.1.
- 2-Deoxy-D-ribose 5-phosphate → Acetaldehyde + Glyceraldehyde 3-phosphate in the cytosol. Deoxyribose-phosphate aldolase (EC 4.1.2.4), encoded by WP_018977282.1.
- Acetaldehyde + H2O + Nicotinamide adenine dinucleotide → Acetate + 2 H+ + Nicotinamide adenine dinucleotide - reduced in the cytosol. Aldehyde dehydrogenase (acetaldehyde, NAD) (EC 1.2.1.5), encoded by WP_018977220.1.
- D-Tagatose 1,6-biphosphate ⇌ Dihydroxyacetone phosphate + Glyceraldehyde 3-phosphate in the cytosol. Tagatose-bisphosphate aldolase (EC 4.1.2.40), no gene assigned.
- Dihydroxyacetone phosphate + H2O → Dihydroxyacetone + Phosphate in the cytosol. Alkaline phosphatase (EC 3.1.3.2), encoded by WP_018975178.1 or WP_051086702.1.
- L-Fuculose 1-phosphate ⇌ Dihydroxyacetone phosphate + L-Lactaldehyde in the cytosol. L-fuculose 1-phosphate aldolase (EC 4.1.2.17), encoded by WP_018978143.1.
- L-Rhamnulose 1-phosphate ⇌ Dihydroxyacetone phosphate + L-Lactaldehyde in the cytosol. Rhamnulose-1-phosphate aldolase (EC 4.1.2.19), encoded by WP_018976216.1.
- H2O + L-Lactaldehyde + Nicotinamide adenine dinucleotide → 2 H+ + L-Lactate + Nicotinamide adenine dinucleotide - reduced in the cytosol. Lactaldehyde dehydrogenase (EC 1.2.1.22), encoded by WP_018975382.1.
- H+ + L-Lactaldehyde + Nicotinamide adenine dinucleotide - reduced ⇌ (S)-Propane-1,2-diol + Nicotinamide adenine dinucleotide in the cytosol. Lacaldehyde reductase (S-propane-1,2-diol forming) (EC 1.1.1.77), encoded by WP_018977220.1.
- 2-Deoxy-D-ribose 1-phosphate ⇌ 2-Deoxy-D-ribose 5-phosphate in the cytosol. Phosphopentomutase 2 (deoxyribose) (EC 5.4.2.7), encoded by WP_018977285.1.
- L-Fucose ⇌ L-fuculose in the cytosol. L-fucose isomerase (EC 5.3.1.3), encoded by WP_018978145.1.
- ATP + L-fuculose → ADP + L-Fuculose 1-phosphate + H+ in the cytosol. L-fuculokinase (EC 2.7.1.51), no gene assigned.
- H2O + Sucrose 6-phosphate → D-Fructose + D-Glucose 6-phosphate in the cytosol. Beta-fructofuranosidase (EC 3.2.1.26), encoded by WP_018975424.1 or WP_018975611.1.
- ATP + D-Fructose 1-phosphate → ADP + D-Fructose 1,6-bisphosphate + H+ in the cytosol. Fructose-1-phosphate kinase (EC 2.7.1.56), encoded by WP_018975539.1.
- H2O + Melibiose → D-Galactose + D-Glucose in the cytosol. A-galactosidase (melibiose) (EC 3.2.1.22), encoded by WP_018977096.1 or WP_018978547.1 or WP_018978785.1 or WP_018978918.1.
- ATP + D-Galactose ⇌ ADP + Alpha-D-Galactose 1-phosphate + H+ in the cytosol. Galactokinase (EC 2.7.1.6), encoded by WP_018975816.1.
- Alpha-D-Galactose 1-phosphate + UDPglucose ⇌ D-Glucose 1-phosphate + UDPgalactose in the cytosol. UDPglucose--hexose-1-phosphate uridylyltransferase (EC 2.7.7.12), no gene assigned.
- UDPglucose ⇌ UDPgalactose in the cytosol. UDPglucose 4-epimerase (EC 5.1.3.2), encoded by WP_018975126.1 or WP_018975815.1 or WP_018977766.1 or WP_018977772.1 or WP_018977994.1.
- D-Glucuronate ⇌ D-Fructuronate in the cytosol. Glucuronate isomerase (D-glucuronate) (EC 5.3.1.12), encoded by WP_018977599.1.
- D-Mannonate + Nicotinamide adenine dinucleotide ⇌ D-Fructuronate + H+ + Nicotinamide adenine dinucleotide - reduced in the cytosol. Mannonate oxidoreductase (EC 1.1.1.57), encoded by WP_018978163.1.
- D-Galacturonate ⇌ D-Tagaturonate in the cytosol. Glucuronate isomerase (D-galacturonate) (EC 5.3.1.12), encoded by WP_018977599.1.
- D-Altronate + Nicotinamide adenine dinucleotide ⇌ H+ + Nicotinamide adenine dinucleotide - reduced + D-Tagaturonate in the cytosol. Tagaturonate reductase (EC 1.1.1.58), encoded by WP_018977601.1.
- Hydroxypyruvate ⇌ 2-Hydroxy-3-oxopropanoate in the cytosol. Hydroxypyruvate isomerase (EC 5.3.1.22), encoded by WP_018978838.1.
- 2-Hydroxy-3-oxopropanoate + H+ + Nicotinamide adenine dinucleotide - reduced ⇌ (R)-Glycerate + Nicotinamide adenine dinucleotide in the cytosol. Tartronate semialdehyde reductase (EC 1.1.1.60), no gene assigned.
- H+ + Hydroxypyruvate + Nicotinamide adenine dinucleotide - reduced → (R)-Glycerate + Nicotinamide adenine dinucleotide in the cytosol. Hydroxypyruvate reductase (NADH) (EC 1.1.1.81), encoded by WP_018977592.1.
- Myo-Inositol + Nicotinamide adenine dinucleotide phosphate ⇌ H+ + Nicotinamide adenine dinucleotide phosphate - reduced + 2-Inosose in the cytosol. Ketoinositol reductase, encoded by WP_018977449.1 or WP_018977516.1.
- H2O + Lactose → D-Galactose + D-Glucose in the cytosol. B-galactosidase (EC 3.2.1.23), encoded by WP_018975509.1 or WP_018977368.1 or WP_018978660.1 or WP_018978697.1 or WP_051086760.1.
- H2O + Lactose → D-Galactose + D-Glucose in the periplasm. B-galactosidase (EC 3.2.1.23), encoded by WP_018975509.1.
- 2-Methylcitrate → Cis-2-Methylaconitate + H2O in the cytosol. 2-methylcitrate dehydratase (EC 4.2.1.79), no gene assigned.
- Cis-2-Methylaconitate + H2O ⇌ Methylisocitrate in the cytosol. 2-methylisocitrate dehydratase (EC 4.2.1.99), encoded by WP_018978427.1.
- H2O + Maltoheptaose → D-Glucose + Maltohexaose in the cytosol. Maltodextrin glucosidase (maltoheptaose) (EC 3.2.1.20), encoded by WP_018975087.1 or WP_018978785.1.
- H2O + Maltohexaose → D-Glucose + Maltopentaose in the cytosol. Maltodextrin glucosidase (maltohexaose) (EC 3.2.1.20), encoded by WP_018975087.1 or WP_018978785.1.
- H2O + Maltopentaose → D-Glucose + Maltotetraose in the cytosol. Maltodextrin glucosidase (maltopentaose) (EC 3.2.1.74), encoded by WP_018975087.1 or WP_018978785.1.
- H2O + Maltotetraose → D-Glucose + Maltotriose in the cytosol. Maltodextrin glucosidase (maltotetraose), encoded by WP_018975087.1 or WP_018977680.1 or WP_018978785.1.
- H2O + Maltotriose → D-Glucose + Maltose in the cytosol. Maltodextrin glucosidase (maltotriose) (EC 3.2.1.20), encoded by WP_018975087.1 or WP_018977680.1 or WP_018978785.1.
- D-Mannonate → 2-Dehydro-3-deoxy-D-gluconate + H2O in the cytosol. D-mannonate hydrolyase (EC 4.2.1.8), encoded by WP_018978164.1.
- ATP + D-Tagatose 6-phosphate → ADP + H+ + D-Tagatose 1,6-biphosphate in the cytosol. Phosphofructokinase (EC 2.7.1.56), encoded by WP_018975233.1.
- 2-Phosphoglycolate + H2O → Glycolate + Phosphate in the cytosol. Phosphoglycolate phosphatase (EC 3.1.3.18), encoded by WP_018976351.1 or WP_018977188.1 or WP_018977769.1 or WP_018978298.1 or WP_083923485.1.
- Glycolate + Ubiquinone-8 → Glyoxylate + Ubiquinol-8 in the cytosol. Glycolate oxidase, no gene assigned.
- D-Mannose 1-phosphate ⇌ D-Mannose 6-phosphate in the cytosol. Phosphomannomutase (EC 5.4.2.8), encoded by WP_018976777.1.
- H2O + D-Mannose 6-phosphate → D-Mannose + Phosphate in the cytosol. Mannose 6-phosphate phosphatase, encoded by WP_018976360.1 or WP_018977642.1.
- ATP + D-Mannose → ADP + H+ + D-Mannose 6-phosphate in the cytosol. Hexokinase (D-mannose:ATP) (EC 2.7.1.7), no gene assigned.
- Phosphate + Propanoyl-CoA → Coenzyme A + Propanoyl phosphate in the cytosol. Phosphate acetyltransferase (EC 2.3.1.8), no gene assigned.
- ADP + Propanoyl phosphate ⇌ ATP + Propionate (n-C3:0) in the cytosol. Propionate kinase (EC 2.7.2.15), encoded by WP_018976442.1.
- L-Rhamnose ⇌ L-Rhamnulose in the cytosol. L-rhamnose isomerase (EC 5.3.1.14), encoded by WP_018976215.1.
- ATP + L-Rhamnulose → ADP + H+ + L-Rhamnulose 1-phosphate in the cytosol. Rhamnulokinase (EC 2.7.1.5), encoded by WP_018976214.1 or WP_018978144.1.
- H2O + Sucrose → D-Fructose + D-Glucose in the cytosol. Sucrose hydrolyzing enzyme (EC 3.2.1.48), encoded by WP_018975087.1 or WP_018975424.1 or WP_018975611.1.
- H2O + Alpha,alpha'-Trehalose 6-phosphate → D-Glucose 6-phosphate + D-Glucose in the cytosol. Trehalose-6-phosphate hydrolase (EC 3.2.1.93), encoded by WP_018976167.1 or WP_018978213.1 or WP_018978977.1.
- H2O + Uridine → D-Ribose + Uracil in the cytosol. Uridine hydrolase (EC 3.2.2.3), encoded by WP_051086729.1.
- D-Xylose ⇌ D-Xylulose in the cytosol. Xylose isomerase (EC 5.3.1.5), encoded by WP_018978264.1.
- ATP + D-Xylulose → ADP + H+ + D-Xylulose 5-phosphate in the cytosol. Xylulokinase (EC 2.7.1.17), encoded by WP_018978263.1.
- Glycerol 3-phosphate + H2O → Glycerol + Phosphate in the cytosol. Glycerol-3-phosphatase (EC 3.1.3.21), encoded by WP_018976360.1.
- Glycerol + Nicotinamide adenine dinucleotide → Dihydroxyacetone + H+ + Nicotinamide adenine dinucleotide - reduced in the cytosol. Glycerol dehydrogenase (EC 1.1.1.6), encoded by WP_018975618.1 or WP_018978701.1.
- ATP + Glycerol → ADP + Glycerol 3-phosphate + H+ in the cytosol. Glycerol kinase (EC 2.7.1.30), encoded by WP_018977591.1.